A KEGG organism pathway
Organism: Paludihabitans sp. MB14-C6 (Prokaryotes > Bacteria > Clostridia > Paludihabitans)
The steps and any description are KEGG's general ones. This genome's genes are matched to them by orthology.

[Interactions and regulation (reference wiring, genes placed by orthology)]
RBG61_07780 [cheA] activates RBG61_04115 [cheY]/RBG61_06110 [cheY] and RBG61_07770 [cheB] by phosphorylation.
RBG61_07770 [cheB] activates and inhibits RBG61_07805 [mcp] group (RBG61_07805 [mcp], RBG61_04490 [mcp], RBG61_10225 [mcp], RBG61_10650 [mcp], RBG61_10655 [mcp]) by demethylation.
RBG61_07805 [mcp] group activates the complex of RBG61_07795 [cheW]/RBG61_07800 [cheW] + RBG61_07780 [cheA].
RBG61_04115 [cheY]/RBG61_06110 [cheY] acts indirectly on the complex of fliY + fliM + fliG.
RBG61_04115 [cheY]/RBG61_06110 [cheY] dissociates from RBG61_06055 [cheC].
RBG61_06055 [cheC] binds RBG61_06050 [cheD].
RBG61_06050 [cheD] activates RBG61_07805 [mcp] group.
The complex of fliY + fliM + fliG acts indirectly on the complex of RBG61_04885 [motA]/RBG61_06130 [motA] + RBG61_04880 [motB]/RBG61_06125 [motB].
RBG61_07775 [cheR] activates and inhibits RBG61_07805 [mcp] group by methylation.
fliY inhibits RBG61_04115 [cheY]/RBG61_06110 [cheY] by dephosphorylation.
D-Galactose activates RBG61_07435 [mglB]/RBG61_07470 [mglB].

[Genes]
RBG61_07805: methyl-accepting chemotaxis protein [K03406]
RBG61_04490: methyl-accepting chemotaxis protein [K03406]
RBG61_10225: methyl-accepting chemotaxis protein [K03406]
RBG61_10650: methyl-accepting chemotaxis protein [K03406]
RBG61_10655: methyl-accepting chemotaxis protein [K03406]
RBG61_07435: galactose ABC transporter substrate-binding protein [K10540]
RBG61_07470: galactose ABC transporter substrate-binding protein [K10540]
RBG61_07780: chemotaxis protein CheA [K03407; EC 2.7.13.3]
RBG61_07795: chemotaxis protein CheW [K03408]
RBG61_07800: chemotaxis protein CheW [K03408]
RBG61_04115: response regulator [K03413]
RBG61_06110: response regulator [K03413]
RBG61_06055: chemotaxis protein CheC [K03410]
RBG61_07770: chemotaxis response regulator protein-glutamate methylesterase [K03412; EC 3.1.1.61, 3.5.1.44]
RBG61_06050: chemotaxis protein CheD [K03411; EC 3.5.1.44]
RBG61_07775: protein-glutamate O-methyltransferase CheR [K00575; EC 2.1.1.80]
fliG (RBG61_06175): flagellar motor switch protein FliG [K02410]
fliM (RBG61_06120): flagellar motor switch protein FliM [K02416]
fliY (RBG61_06115): flagellar motor switch phosphatase FliY [K02417]
RBG61_04885: MotA/TolQ/ExbB proton channel family protein [K02556]
RBG61_06130: motility protein A [K02556]
RBG61_04880: flagellar motor protein MotB [K02557]
RBG61_06125: flagellar motor protein MotB [K02557]

This pathway is Bacterial chemotaxis - Paludihabitans sp. MB14-C6.
KEGG pathway palm02030
Class: Cellular Processes > Cell motility

Chemotaxis is the process by which cells sense chemical gradients in their environment and then move towards more favorable conditions. In chemotaxis, events at the receptors control autophosphorylation of the CheA histidine kinase, and the phosphohistidine is the substrate for the response regulator CheY, which catalyzes the transfer of the phosphoryl group to a conserved aspartate. The resulting CheY-P can interact with the switch mechanism in the motor. This interaction causes a change in behavior, such as in direction or speed of rotation of flagella.
